EMBL GEMs Gramella flava JLT2011: Threonine and Lysine Metabolism
Organism: Gramella flava JLT2011
12 reactions and 16 genes.
The model file names no subsystems; reactions are grouped by the subsystem or pathway that their identifiers have in BiGG, VMH, KEGG or MetaCyc, so a group may be only a fragment of its pathway.

1. Aspartate kinase, EC 2.7.2.4
   L-Aspartate + ATP <-> 4-Phospho-L-aspartate + ADP  (cytosol)
   Genes: WP_083642466.1 or WP_083645548.1

2. Aspartate-semialdehyde dehydrogenase, EC 1.2.1.11
   L-Aspartate 4-semialdehyde + Nicotinamide adenine dinucleotide phosphate + Phosphate <-> 4-Phospho-L-aspartate + H+ + Nicotinamide adenine dinucleotide phosphate - reduced  (cytosol)
   Genes: WP_083643988.1

3. L-allo-threonine dehydrogenase, EC 1.1.1.381
   L-Allo-threonine + Nicotinamide adenine dinucleotide phosphate <-> L-2-Amino-3-oxobutanoate + H+ + Nicotinamide adenine dinucleotide phosphate - reduced  (cytosol)
   Genes: WP_083644035.1 or WP_083646203.1

4. Homoserine dehydrogenase (NADPH), EC 1.1.1.3
   L-Homoserine + Nicotinamide adenine dinucleotide phosphate <-> L-Aspartate 4-semialdehyde + H+ + Nicotinamide adenine dinucleotide phosphate - reduced  (cytosol)
   Genes: WP_083642466.1

5. Dihydrodipicolinate synthase
   L-Aspartate 4-semialdehyde + Pyruvate -> 2,3-Dihydrodipicolinate + H+ + 2 H2O  (cytosol)
   Genes: WP_083643019.1 or WP_083643196.1

6. Dihydrodipicolinate reductase (NADPH), EC 1.3.1.26
   2,3-Dihydrodipicolinate + H+ + Nicotinamide adenine dinucleotide phosphate - reduced -> Nicotinamide adenine dinucleotide phosphate + 2,3,4,5-Tetrahydrodipicolinate  (cytosol)
   Genes: WP_083645059.1

7. Tetrahydrodipicolinate succinylase, EC 2.3.1.117
   H2O + Succinyl-CoA + 2,3,4,5-Tetrahydrodipicolinate -> Coenzyme A + N-Succinyl-2-L-amino-6-oxoheptanedioate  (cytosol)
   Genes: WP_083642488.1 or WP_083644399.1 or WP_083644947.1

8. Succinyldiaminopimelate transaminase, EC 2.6.1.17
   2-Oxoglutarate + N-Succinyl-LL-2,6-diaminoheptanedioate <-> L-Glutamate + N-Succinyl-2-L-amino-6-oxoheptanedioate  (cytosol)
   Genes: WP_083644570.1

9. Succinyl-diaminopimelate desuccinylase, EC 3.5.1.18
   H2O + N-Succinyl-LL-2,6-diaminoheptanedioate -> LL-2,6-Diaminoheptanedioate + Succinate  (cytosol)
   Genes: WP_083642623.1

10. Diaminopimelate epimerase, EC 5.1.1.7
   LL-2,6-Diaminoheptanedioate <-> Meso-2,6-Diaminoheptanedioate  (cytosol)
   Genes: WP_083643056.1

11. Diaminopimelate decarboxylase, EC 4.1.1.20
   Meso-2,6-Diaminoheptanedioate + H+ -> CO2 + L-Lysine  (cytosol)
   Genes: WP_083646128.1

12. Threonine synthase, EC 4.2.3.1
   H2O + O-Phospho-L-homoserine -> Phosphate + L-Threonine  (cytosol)
   Genes: WP_083642463.1

Genes: WP_083643988.1, WP_083642466.1, WP_083645548.1, WP_083644035.1, WP_083646203.1, WP_083646128.1, WP_083643056.1, WP_083645059.1, WP_083643019.1, WP_083643196.1, WP_083642623.1, WP_083644570.1, WP_083642488.1, WP_083644399.1, WP_083644947.1, WP_083642463.1